Organism: Neisseria dentiae. Proteins placed by automatic annotation (unreviewed entries).

Sub-pathway: 7,8-dihydroneopterin triphosphate from GTP
Step 1 of 1: GTP cyclohydrolase I (EC 3.5.4.16). Genes: folE2 (BWD09_09140, A0A1X3D5M9)
  GTP + H2O = 7,8-dihydroneopterin 3'-triphosphate + formate + H(+) [RHEA:17473]

Pathway: 7,8-dihydroneopterin triphosphate biosynthesis (cofactor biosynthesis) in Neisseria dentiae.
